Protein translocation > chloroplast > thylakoid membrane SRP insertion system > SRP receptor protein (cpFtsY)
Ananas comosus, MapMan bin assignment (PLAZA 5.0)

Identifier: 23.1.7.4
Parent bin: Protein translocation > chloroplast > thylakoid membrane SRP insertion system

Genes assigned to this bin (1):
- Aco023410
